Pathway: Inositol phosphate metabolism - Fopius arisanus
KEGG pathway fas00562
Organism: Fopius arisanus (Eukaryotes > Animals > Insects > Hymenoptera)
Genes are placed on KEGG's reference pathway by orthology. The organism may not use every step.
Class: Metabolism > Carbohydrate metabolism

[Inositol phosphate metabolism, Ins(1,3,4)P3 => phytate (module M00132, complete in this genome)]
1) 1D-myo-Inositol 1,3,4-trisphosphate => 1D-myo-Inositol 1,3,4,6-tetrakisphosphate. ATP + 1D-myo-Inositol 1,3,4-trisphosphate <=> ADP + 1D-myo-Inositol 1,3,4,6-tetrakisphosphate (R03429, EC 2.7.1.159). Catalysed by inositol-1,3,4-trisphosphate 5/6-kinase / inositol-tetrakisphosphate 1-kinase: 105270176.
2) 1D-myo-Inositol 1,3,4,6-tetrakisphosphate => 1D-myo-Inositol 1,3,4,5,6-pentakisphosphate. ATP + 1D-myo-Inositol 1,3,4,6-tetrakisphosphate <=> ADP + 1D-myo-Inositol 1,3,4,5,6-pentakisphosphate (R03478, EC 2.7.1.140). Catalysed by inositol-polyphosphate multikinase: Ipk2 (105266160).
3) 1D-myo-Inositol 1,3,4,5,6-pentakisphosphate => Phytic acid. Phytic acid + ADP <=> 1D-myo-Inositol 1,3,4,5,6-pentakisphosphate + ATP (R05202, EC 2.7.1.158). Catalysed by inositol-pentakisphosphate 2-kinase: Ipk1 (105273615).

[Inositol phosphate metabolism, PI=> PIP2 => Ins(1,4,5)P3 => Ins(1,3,4,5)P4 (module M00130, partly present)]
1) 1-Phosphatidyl-D-myo-inositol => 1-Phosphatidyl-1D-myo-inositol 4-phosphate. ATP + 1-Phosphatidyl-D-myo-inositol <=> ADP + 1-Phosphatidyl-1D-myo-inositol 4-phosphate (R03361, EC 2.7.1.67). Catalysed by phosphatidylinositol 4-kinase A: Pi4KIIIalpha (105269196); phosphatidylinositol 4-kinase type 2: Pi4KIIalpha (105266801); phosphatidylinositol 4-kinase B: fwd (105272289).
2) 1-Phosphatidyl-1D-myo-inositol 4-phosphate => 1-Phosphatidyl-D-myo-inositol 4,5-bisphosphate. ATP + 1-Phosphatidyl-1D-myo-inositol 4-phosphate <=> ADP + 1-Phosphatidyl-D-myo-inositol 4,5-bisphosphate (R03469, EC 2.7.1.68). Catalysed by 1-phosphatidylinositol-4-phosphate 5-kinase: PIP5K59B (105269535).
3) 1-Phosphatidyl-D-myo-inositol 4,5-bisphosphate => D-myo-Inositol 1,4,5-trisphosphate. 1-Phosphatidyl-D-myo-inositol 4,5-bisphosphate + H2O <=> D-myo-Inositol 1,4,5-trisphosphate + 1,2-Diacyl-sn-glycerol (R03435, EC 3.1.4.11). Catalysed by phosphatidylinositol phospholipase C, gamma-1: sl (105272066); phosphatidylinositol phospholipase C, beta: Plc21C (105264932), 105265363, 105269092; phosphatidylinositol phospholipase C, epsilon: 105269452.
4) D-myo-Inositol 1,4,5-trisphosphate => 1D-myo-Inositol 1,3,4,5-tetrakisphosphate. Reaction R03433. No gene is listed for this step.

[Inositol phosphate metabolism, Ins(1,3,4,5)P4 => Ins(1,3,4)P3 => myo-inositol (module M00131, partly present)]
1) 1D-myo-Inositol 1,3,4,5-tetrakisphosphate => 1D-myo-Inositol 1,3,4-trisphosphate. 1D-myo-Inositol 1,3,4,5-tetrakisphosphate + H2O <=> 1D-myo-Inositol 1,3,4-trisphosphate + Orthophosphate (R03430, EC 3.1.3.56). Catalysed by inositol polyphosphate 5-phosphatase INPP5A: 5PtaseI (105267499); inositol polyphosphate 5-phosphatase INPP5J/K: 105269975.
2) 1D-myo-Inositol 1,3,4-trisphosphate => D-myo-Inositol 3,4-bisphosphate. 1D-myo-Inositol 1,3,4-trisphosphate + H2O <=> D-myo-Inositol 3,4-bisphosphate + Orthophosphate (R03427, EC 3.1.3.57). Catalysed by inositol polyphosphate 1-phosphatase: Ipp (105273126).
3) D-myo-Inositol 3,4-bisphosphate => 1D-myo-Inositol 3-phosphate. Reaction R04372. No gene is listed for this step.
4) 1D-myo-Inositol 3-phosphate => myo-Inositol. 1D-myo-Inositol 3-phosphate + H2O <=> myo-Inositol + Orthophosphate (R01187, EC 3.1.3.25). Catalysed by myo-inositol-1(or 4)-monophosphatase: 105264301, 105266100, 105266101, 105266102, 105273437.

[Further reactions]
- 1-Phosphatidyl-D-myo-inositol => Inositol 1-phosphate. 1-Phosphatidyl-D-myo-inositol + H2O <=> Inositol 1-phosphate + 1,2-Diacyl-sn-glycerol (R03332, EC 3.1.4.11). Catalysed by phosphatidylinositol phospholipase C, gamma-1: sl; phosphatidylinositol phospholipase C, beta: Plc21C, 105265363, 105269092; phosphatidylinositol phospholipase C, epsilon: 105269452.
- Inositol 1-phosphate => myo-Inositol. Inositol 1-phosphate + H2O <=> myo-Inositol + Orthophosphate (R01185, EC 3.1.3.25). Catalysed by myo-inositol-1(or 4)-monophosphatase: 105264301, 105266100, 105266101, 105266102, 105273437.
- myo-Inositol <=> 2,4,6/3,5-Pentahydroxycyclohexanone. myo-Inositol + NAD+ <=> 2,4,6/3,5-Pentahydroxycyclohexanone + NADH + H+ (R01183, EC 1.1.1.18). Catalysed by myo-inositol 2-dehydrogenase / D-chiro-inositol 1-dehydrogenase: 105266466.
- 3-Oxopropanoate => Acetyl-CoA. 3-Oxopropanoate + CoA + NAD+ <=> Acetyl-CoA + CO2 + NADH + H+ (R00705, EC 1.2.1.18, 1.2.1.27). Catalysed by malonate-semialdehyde dehydrogenase (acetylating) / methylmalonate-semialdehyde dehydrogenase: 105272415.
- 3-Oxopropanoate => Acetyl-CoA. 3-Oxopropanoate + CoA + NADP+ <=> Acetyl-CoA + CO2 + NADPH + H+ (R00706, EC 1.2.1.18). Catalysed by malonate-semialdehyde dehydrogenase (acetylating) / methylmalonate-semialdehyde dehydrogenase: 105272415.
- Glycerone phosphate => D-Glyceraldehyde 3-phosphate. D-Glyceraldehyde 3-phosphate <=> Glycerone phosphate (R01015, EC 5.3.1.1). Catalysed by triosephosphate isomerase (TIM): Tpi (105265740).
- myo-Inositol => D-Glucuronate. myo-Inositol + Oxygen <=> D-Glucuronate + H2O (R01184, EC 1.13.99.1). Catalysed by inositol oxygenase: Miox (105267908).
- myo-Inositol => 1-Phosphatidyl-D-myo-inositol. CDP-diacylglycerol + myo-Inositol <=> CMP + 1-Phosphatidyl-D-myo-inositol (R01802, EC 2.7.8.11). Catalysed by CDP-diacylglycerol--inositol 3-phosphatidyltransferase: Pis (105262764).
- 1-Phosphatidyl-D-myo-inositol => 1-Phosphatidyl-1D-myo-inositol 3-phosphate. ATP + 1-Phosphatidyl-D-myo-inositol <=> ADP + 1-Phosphatidyl-1D-myo-inositol 3-phosphate (R03362, EC 2.7.1.137, 2.7.1.154). Catalysed by phosphatidylinositol 3-kinase: Pi3K59F (105271590); phosphatidylinositol-4-phosphate 3-kinase: Pi3K68D (105263127).
- 1-Phosphatidyl-1D-myo-inositol 3-phosphate => 1-Phosphatidyl-D-myo-inositol. 1-Phosphatidyl-1D-myo-inositol 3-phosphate + H2O <=> 1-Phosphatidyl-D-myo-inositol + Orthophosphate (R03363, EC 3.1.3.67). Catalysed by phosphatidylinositol-3,4,5-trisphosphate 3-phosphatase and dual-specificity protein phosphatase PTEN: Pten (105267389).
- Phosphatidylinositol-3,4,5-trisphosphate => 1-Phosphatidyl-D-myo-inositol 4,5-bisphosphate. Phosphatidylinositol-3,4,5-trisphosphate + H2O <=> 1-Phosphatidyl-D-myo-inositol 4,5-bisphosphate + Orthophosphate (R04513, EC 3.1.3.67). Catalysed by phosphatidylinositol-3,4,5-trisphosphate 3-phosphatase and dual-specificity protein phosphatase PTEN: Pten.
- 1-Phosphatidyl-D-myo-inositol 4,5-bisphosphate => 1-Phosphatidyl-1D-myo-inositol 4-phosphate. 1-Phosphatidyl-D-myo-inositol 4,5-bisphosphate + H2O <=> 1-Phosphatidyl-1D-myo-inositol 4-phosphate + Orthophosphate (R04404, EC 3.1.3.36). Catalysed by inositol polyphosphate 5-phosphatase INPP5B/F: Ocrl (105266797); inositol polyphosphate 5-phosphatase INPP5E: INPP5E (105267628); synaptojanin: Synj (105268866).
- 1-Phosphatidyl-1D-myo-inositol 4-phosphate => 1-Phosphatidyl-1D-myo-inositol 3,4-bisphosphate. ATP + 1-Phosphatidyl-1D-myo-inositol 4-phosphate <=> ADP + 1-Phosphatidyl-1D-myo-inositol 3,4-bisphosphate (R05795, EC 2.7.1.154). Catalysed by phosphatidylinositol-4-phosphate 3-kinase: Pi3K68D.
- 1-Phosphatidyl-1D-myo-inositol 3-phosphate => 1-Phosphatidyl-1D-myo-inositol 3,5-bisphosphate. ATP + 1-Phosphatidyl-1D-myo-inositol 3-phosphate <=> ADP + 1-Phosphatidyl-1D-myo-inositol 3,5-bisphosphate (R05802, EC 2.7.1.150). Catalysed by 1-phosphatidylinositol-3-phosphate 5-kinase: fab1 (105271085).
- 1-Phosphatidyl-1D-myo-inositol 3,5-bisphosphate => 1-Phosphatidyl-1D-myo-inositol 5-phosphate. 1-Phosphatidyl-1D-myo-inositol 3,5-bisphosphate + H2O <=> 1-Phosphatidyl-1D-myo-inositol 5-phosphate + Orthophosphate (R10928, EC 3.1.3.95). Catalysed by myotubularin-related protein 1/2: mtm (105267338); myotubularin-related protein 3/4: 105268542; myotubularin-related protein 6/7/8: Mtmr6 (105272669); myotubularin-related protein 14: EDTP (105267528).
- 1-Phosphatidyl-1D-myo-inositol 5-phosphate => 1-Phosphatidyl-D-myo-inositol 4,5-bisphosphate. ATP + 1-Phosphatidyl-1D-myo-inositol 5-phosphate <=> ADP + 1-Phosphatidyl-D-myo-inositol 4,5-bisphosphate (R05803, EC 2.7.1.149). Catalysed by 1-phosphatidylinositol-5-phosphate 4-kinase: PIP4K (105265719).
- 1-Phosphatidyl-D-myo-inositol 4,5-bisphosphate => Phosphatidylinositol-3,4,5-trisphosphate. ATP + 1-Phosphatidyl-D-myo-inositol 4,5-bisphosphate <=> ADP + Phosphatidylinositol-3,4,5-trisphosphate (R04545, EC 2.7.1.153). Catalysed by phosphatidylinositol-4,5-bisphosphate 3-kinase catalytic subunit alpha/beta/delta: Pi3K92E (105267019).
- Phosphatidylinositol-3,4,5-trisphosphate => 1-Phosphatidyl-1D-myo-inositol 3,4-bisphosphate. Phosphatidylinositol-3,4,5-trisphosphate + H2O <=> 1-Phosphatidyl-1D-myo-inositol 3,4-bisphosphate + Orthophosphate (R09827, EC 3.1.3.36). Catalysed by inositol polyphosphate 5-phosphatase INPP5B/F: Ocrl; inositol polyphosphate 5-phosphatase INPP5E: INPP5E; synaptojanin: Synj.
- 1-Phosphatidyl-1D-myo-inositol 3,5-bisphosphate => 1-Phosphatidyl-1D-myo-inositol 3-phosphate. 1-Phosphatidyl-1D-myo-inositol 3,5-bisphosphate + H2O <=> 1-Phosphatidyl-1D-myo-inositol 3-phosphate + Orthophosphate (R12124, EC 3.1.3.-). Catalysed by phosphatidylinositol 3,5-bisphosphate 5-phosphatase: FIG4 (105273803).
- 1-Phosphatidyl-1D-myo-inositol 4-phosphate => 1-Phosphatidyl-D-myo-inositol. 1-Phosphatidyl-1D-myo-inositol 4-phosphate + H2O <=> 1-Phosphatidyl-D-myo-inositol + Orthophosphate (R11680, EC 3.1.3.-). Catalysed by phosphatidylinositol 4-phosphatase: Sac1 (105269242); phosphatidylinositol 4-phosphatase: sp3 (105267109).
- D-myo-Inositol 1,4,5-trisphosphate => 1D-myo-Inositol 1,4-bisphosphate. D-myo-Inositol 1,4,5-trisphosphate + H2O <=> 1D-myo-Inositol 1,4-bisphosphate + Orthophosphate (R03394, EC 3.1.3.56). Catalysed by inositol polyphosphate 5-phosphatase INPP5A: 5PtaseI; inositol polyphosphate 5-phosphatase INPP5J/K: 105269975.
- 1D-myo-Inositol 1,4-bisphosphate => myo-Inositol 4-phosphate. 1D-myo-Inositol 1,4-bisphosphate + H2O <=> myo-Inositol 4-phosphate + Orthophosphate (R03393, EC 3.1.3.57). Catalysed by inositol polyphosphate 1-phosphatase: Ipp.
- myo-Inositol 4-phosphate => myo-Inositol. myo-Inositol 4-phosphate + H2O <=> myo-Inositol + Orthophosphate (R01186, EC 3.1.3.25). Catalysed by myo-inositol-1(or 4)-monophosphatase: 105264301, 105266100, 105266101, 105266102, 105273437.
- D-myo-Inositol 1,4,5-trisphosphate => 1D-myo-Inositol 1,4,5,6-tetrakisphosphate. ATP + D-myo-Inositol 1,4,5-trisphosphate <=> ADP + 1D-myo-Inositol 1,4,5,6-tetrakisphosphate (R05800, EC 2.7.1.151). Catalysed by inositol-polyphosphate multikinase: Ipk2.
- 1D-myo-Inositol 1,4,5,6-tetrakisphosphate => 1D-myo-Inositol 1,3,4,5,6-pentakisphosphate. ATP + 1D-myo-Inositol 1,4,5,6-tetrakisphosphate <=> ADP + 1D-myo-Inositol 1,3,4,5,6-pentakisphosphate (R05801, EC 2.7.1.151). Catalysed by inositol-polyphosphate multikinase: Ipk2.
- 1D-myo-Inositol 1,3,4,5-tetrakisphosphate => D-myo-Inositol 1,4,5-trisphosphate. 1D-myo-Inositol 1,3,4,5-tetrakisphosphate + H2O <=> D-myo-Inositol 1,4,5-trisphosphate + Orthophosphate (R03434, EC 3.1.3.62). Catalysed by multiple inositol-polyphosphate phosphatase / 2,3-bisphosphoglycerate 3-phosphatase: 105263001, 105269723, 105269728, 105269729.
- 1D-myo-Inositol 1,3,4-trisphosphate => 1D-myo-Inositol 1,3,4,5-tetrakisphosphate. ATP + 1D-myo-Inositol 1,3,4-trisphosphate <=> ADP + 1D-myo-Inositol 1,3,4,5-tetrakisphosphate (R03428, EC 2.7.1.159). Catalysed by inositol-1,3,4-trisphosphate 5/6-kinase / inositol-tetrakisphosphate 1-kinase: 105270176.
- Phytic acid => 1-Diphosinositol pentakisphosphate. ATP + Phytic acid <=> ADP + 1-Diphosinositol pentakisphosphate (R05799, EC 2.7.4.24). Catalysed by inositol-hexakisphosphate/diphosphoinositol-pentakisphosphate 1-kinase: l(1)G0196 (105265729).
- 1-Diphosinositol pentakisphosphate => 1D-myo-Inositol 1,5-bis(diphosphate) 2,3,4,6-tetrakisphosphate. ATP + 1-Diphosinositol pentakisphosphate <=> ADP + 1D-myo-Inositol 1,5-bis(diphosphate) 2,3,4,6-tetrakisphosphate (R10548, EC 2.7.4.21). Catalysed by inositol-hexakisphosphate 5-kinase: Ip6k (105269017).
- Phytic acid => 5-PP-InsP5. ATP + Phytic acid <=> ADP + 5-PP-InsP5 (R09087, EC 2.7.4.21). Catalysed by inositol-hexakisphosphate 5-kinase: Ip6k.
- 5-PP-InsP5 => 1D-myo-Inositol 1,5-bis(diphosphate) 2,3,4,6-tetrakisphosphate. ATP + 5-PP-InsP5 <=> ADP + 1D-myo-Inositol 1,5-bis(diphosphate) 2,3,4,6-tetrakisphosphate (R08964, EC 2.7.4.24). Catalysed by inositol-hexakisphosphate/diphosphoinositol-pentakisphosphate 1-kinase: l(1)G0196.
- 1D-myo-Inositol 3,4,5,6-tetrakisphosphate <=> 1D-myo-Inositol 1,3,4,5,6-pentakisphosphate. ATP + 1D-myo-Inositol 3,4,5,6-tetrakisphosphate <=> ADP + 1D-myo-Inositol 1,3,4,5,6-pentakisphosphate (R03479, EC 2.7.1.134). Catalysed by inositol-1,3,4-trisphosphate 5/6-kinase / inositol-tetrakisphosphate 1-kinase: 105270176.
- D-Glucose 6-phosphate <=> 1D-myo-Inositol 3-phosphate (R07324, EC 5.5.1.4). Catalysed by myo-inositol-1-phosphate synthase: Inos (105270885).
- 1D-chiro-Inositol <=> 1-Keto-D-chiro-inositol. 1D-chiro-Inositol + NAD+ <=> 1-Keto-D-chiro-inositol + NADH + H+ (R09951, EC 1.1.1.369). Catalysed by myo-inositol 2-dehydrogenase / D-chiro-inositol 1-dehydrogenase: 105266466.

[Other genes on the map]
- IP3K1 (105270003): inositol-trisphosphate 3-kinase
- IP3K2 (105271229): inositol-trisphosphate 3-kinase

[Modules complete in this genome]
- Inositol phosphate metabolism, Ins(1,3,4)P3 => phytate (M00132)
